Organism: Lotus japonicus
Source: MapMan bin assignment (MapMan store resource 543)

Phosphatidylinositol 3-kinase component VPS34/PI3K (1):
lotjagi2g1v0321200

Regulatory component VPS30/ATG6 (1):
lotjagi3g1v0112600

Auxiliary ATG6-stability component TRAF1 (2):
lotjagi5g1v0182300 lotjagi6g1v0007600

Regulatory kinase component VPS15 (1):
lotjagi2g1v0226200

Complex-I component ATG14 (1):
lotjagi1g1v0150300

Complex-II component VPS38/UVRAG (1):
lotjagi4g1v0373400

MapMan bin: Protein homeostasis > autophagy > nucleation complexes
Identifier: 19.3.2
Parent bin: Protein homeostasis > autophagy
Child terms with annotated genes: Protein homeostasis > autophagy > nucleation complexes > phosphatidylinositol 3-kinase component VPS34/PI3K (1); Protein homeostasis > autophagy > nucleation complexes > regulatory component VPS30/ATG6 (1); Protein homeostasis > autophagy > nucleation complexes > auxiliary ATG6-stability component TRAF1 (2); Protein homeostasis > autophagy > nucleation complexes > regulatory kinase component VPS15 (1); Protein homeostasis > autophagy > nucleation complexes > complex-I component ATG14 (1); Protein homeostasis > autophagy > nucleation complexes > complex-II component VPS38/UVRAG (1)
